Organism: Oecophyllibacter saccharovorans. Proteins placed by automatic annotation (unreviewed entries).

Sub-pathway: pyridoxine 5'-phosphate from D-erythrose 4-phosphate
Step 4 of 5: 4-hydroxythreonine-4-phosphate dehydrogenase (EC 1.1.1.262). Genes: pdxA (E3202_01200, A0A506UQP3)
  4-(phosphooxy)-L-threonine + NAD(+) = 3-amino-2-oxopropyl phosphate + CO2 + NADH [RHEA:32275]
Step 5 of 5: pyridoxine 5'-phosphate synthase (EC 2.6.99.2). Genes: pdxJ (E3202_01205, A0A506UQK9)
  3-amino-2-oxopropyl phosphate + 1-deoxy-D-xylulose 5-phosphate = pyridoxine 5'-phosphate + phosphate + 2 H2O + H(+) [RHEA:15265]

Pathway: pyridoxine 5'-phosphate biosynthesis (cofactor biosynthesis) in Oecophyllibacter saccharovorans.
